Organism: Zea mays CML277
Source: MaizeGDB_E2P2_CML277 E2P2 pathway table (computationally predicted pathway/genome database)

Reactions in order:
1. urate + NADH + H+ + dioxygen => (S)-5-hydroxyisourate + NAD+ + H2O (EC 1.14.13.113)
   enzyme: FAD-dependent urate hydroxylase, encoded by Zm00024ab248140, Zm00024ab248150, Zm00024ab248160, Zm00024ab411940, Zm00024ab411950
2. (S)-5-hydroxyisourate + H2O => (S)-2-oxo-4-hydroxy-4-carboxy-5-ureidoimidazoline + H+ (EC 3.5.2.17)
   enzyme: hydroxyisourate hydrolase, encoded by Zm00024ab400680
3. H+ + (S)-2-oxo-4-hydroxy-4-carboxy-5-ureidoimidazoline => (S)-(+)-allantoin + CO2 (EC 4.1.1.97)
   enzyme: 2-oxo-4-hydroxy-4-carboxy-5-ureidoimidazoline decarboxylase, encoded by Zm00024ab400680

Genes (6): Zm00024ab248140, Zm00024ab248150, Zm00024ab248160, Zm00024ab411940, Zm00024ab411950, Zm00024ab400680

This is the pathway urate conversion to allantoin II

Identifier: PWY-7394
Pathway class: Urate Degradation
Linked pathways: (S)-(+)-allantoin -> Allantoin Degradation
Evidence in the reference record: computational

Summary (from the reference record of this pathway):
Summary from MetaCyc:

The purine degradation pathway plays an important role in nitrogen metabolism in most organisms. The final product of de novo purine biosynthesis, IMP, is degraded through sequential enzymatic steps into urate, which contains a high level of nitrogen [PMID 11891236] (see purine nucleotides degradation II (aerobic)). In most organisms, including some bacteria, plants, and certain animals, urate is metabolized via a common pathway, producing the stereospecific form (S)-(+)-allantoin as the final product [PMID 16317038]. Some organisms that are not able to degrade urate include humans, apes, birds and reptiles [PMID 16462750].

It has previously been thought that allantoin is formed from urate in a single step, catalyzed by urate oxidase. However, it is now established that the process involves three different enzymes [PMID 16462750]. In the first step of the pathway urate is oxidized to (S)-5-hydroxyisourate. There are four analogous types of urate hydroxylase enzymes, all of which hydroxylate urate to (S)-5-hydroxyisourate. The first type, encoded by the G-10284 gene, was discovered in Glycine max [PMID 16593585]. The other three types are represented by the HpxO from Klebsiella pneumoniae [PMID 19260710], HpyO from Xanthomonas campestris [PMID 23760935], and PuuD from Agrobacterium tumefaciens [PMID 26349049].

(S)-5-hydroxyisourate is relatively unstable, and indeed decomposes in vitro to yield allantoin. However, this spontaneous reaction is unlikely to be physiologically relevant, because spontaneous decomposition yields racemic allantoin, while organisms contain mostly the (S)-(+)-allantoin enantiomer.

An enzyme that catalyzes the hydrolysis of the N1-C6 bond of (S)-5-hydroxyisourate, forming (S)-2-oxo-4-hydroxy-4-carboxy-5-ureidoimidazoline, has been discovered and isolated from Glycine max [PMID 10567345]. An enzyme that catalyzes the decarboxylation of (S)-2-oxo-4-hydroxy-4-carboxy-5-ureidoimidazoline to (S)-(+)-allantoin was first discovered in mouse [PMID 16462750] and eventually purified from Klebsiella pneumoniae [PMID 20826786].
